EMBL GEMs Algoriphagus ratkowskyi DSM 22686: Murein Biosynthesis
Organism: Algoriphagus ratkowskyi DSM 22686
11 reactions and 5 genes.
The model file names no subsystems; reactions are grouped by the subsystem or pathway that their identifiers have in BiGG, VMH, KEGG or MetaCyc, so a group may be only a fragment of its pathway.

- H2O + Two linked disacharide pentapeptide and tripeptide murein units (uncrosslinked, middle of chain) -> D-Alanine + Two linked disacharide tetrapeptide and tripeptide murein units (uncrosslinked, middle of chain) in the periplasm. Murein D,D-carboxypeptidase (murein5p3p) (periplasm) (EC 3.4.16.4), encoded by WP_086503288.1.
- H2O + Two linked disacharide tetrapeptide and tripeptide murein units (uncrosslinked, middle of chain) -> D-Alanine + Two linked disacharide tripeptide murein units (uncrosslinked, middle of chain) in the periplasm. Murein L,D-carboxypeptidase (murein4p3p) (periplasm) (EC 3.4.17.13), no gene assigned.
- 2 Undecaprenyl-diphospho-N-acetylmuramoyl-(N-acetylglucosamine)-L-ala-D-glu-meso-2,6-diaminopimeloyl-D-ala-D-ala [cytosol] -> 2 H+ [cytosol] + 2 Undecaprenyl diphosphate [cytosol] + Two linked disacharide pentapeptide murein units (uncrosslinked, middle of chain) [periplasm]. Murein polymerizing transglycosylase, encoded by WP_086499192.1 or WP_086499302.1 or WP_086500779.1.
- Two linked disacharide pentapeptide murein units (uncrosslinked, middle of chain) -> D-Alanine + Two disacharide linked murein units, pentapeptide crosslinked tetrapeptide (A2pm->D-ala) (middle of chain) in the periplasm. Murein crosslinking transpeptidase 1A:(A2pm->D-ala) (periplasm), encoded by WP_086499302.1 or WP_086502071.1.
- H2O + Two disacharide linked murein units, pentapeptide crosslinked tetrapeptide (A2pm->D-ala) (middle of chain) -> D-Alanine + Two disacharide linked murein units, tetrapeptide corsslinked tetrapeptide (A2pm->D-ala) (middle of chain) in the periplasm. Murein D,D-carboxypeptidase (murein5px4p) (periplasm) (EC 3.4.16.4), encoded by WP_086503288.1.
- Two linked disacharide pentapeptide murein units (uncrosslinked, middle of chain) -> D-Alanyl-D-alanine + Two disacharide linked murein units, pentapeptide corsslinked tripeptide (A2pm->A2pm) (middle of chain) in the periplasm. Murein crosslinking transpeptidase 1B:(A2pm->A2pm) (periplasm), encoded by WP_086499302.1 or WP_086502071.1.
- H2O + Two linked disacharide pentapeptide murein units (uncrosslinked, middle of chain) -> D-Alanine + Two linked disacharide pentapeptide and tetrapeptide murein units (uncrosslinked, middle of chain) in the periplasm. Murein D,D-carboxypeptidase (murein5p5p) (periplasm) (EC 3.4.16.4), encoded by WP_086503288.1.
- H2O + Two linked disacharide pentapeptide and tetrapeptide murein units (uncrosslinked, middle of chain) -> D-Alanine + Two linked disacharide tetrapeptide murein units (uncrosslinked, middle of chain) in the periplasm. Murein D,D-carboxypeptidase (murein5p4p) (periplasm) (EC 3.4.16.4), encoded by WP_086503288.1.
- Undecaprenyl-diphospho-N-acetylmuramoyl-(N-acetylglucosamine)-L-ala-D-glu-meso-2,6-diaminopimeloyl-D-ala-D-ala [cytosol] + Two linked disacharide pentapeptide murein units (uncrosslinked, middle of chain) [periplasm] -> H+ [cytosol] + Undecaprenyl diphosphate [cytosol] + Three linked disacharide pentapeptide murein units (uncrosslinked, middle of chain) [periplasm]. Murein polymerizing transglycosylase 2 (three linked units), encoded by WP_086499302.1 or WP_086500779.1.
- Three linked disacharide pentapeptide murein units (uncrosslinked, middle of chain) -> 2 D-Alanine + Three disacharide linked murein units (pentapeptide crosslinked tetrapeptide (A2pm->D-ala) tetrapeptide corsslinked tetrapeptide (A2pm->D-ala)) (middle of chain) in the periplasm. Murein crosslinking transpeptidase 1A:(A2pm->D-ala) (periplasm), encoded by WP_086499302.1 or WP_086502071.1.
- H2O + Three disacharide linked murein units (pentapeptide crosslinked tetrapeptide (A2pm->D-ala) tetrapeptide corsslinked tetrapeptide (A2pm->D-ala)) (middle of chain) -> D-Alanine + Three disacharide linked murein units (tetrapeptide crosslinked tetrapeptide (A2pm->D-ala) & tetrapeptide corsslinked tetrapeptide (A2pm->D-ala)) (middle of chain) in the periplasm. Murein D,D-carboxypeptidase (murein5px4px4p) (periplasm) (EC 3.4.16.4), encoded by WP_086503288.1.

Genes: WP_086499302.1, WP_086502071.1, WP_086503288.1, WP_086499192.1, WP_086500779.1